Clusters of the STRING functional association network
Organism: Aggregatibacter actinomycetemcomitans
Each line gives the genes, then the name.

mogA, moaA, moaC, moaD, moaE -> Prosthetic group metabolic process
selD, AMQ93399.1, tusA, selA, selB -> Translational readthrough, and Selenocysteine metabolic process
rpsA, hrpA, rnr, rph, tmcA, rnd -> Exoribonuclease activity, and Maturation of SSU-rRNA
ACT75_02460, AMQ93462.1, tldD, AMQ94304.1, pmbA -> PmbA/TldA metallopeptidase domain 1, and Acyl-CoA N-acyltransferase
ACT75_07390, AMQ94361.1, AMQ94362.1, AMQ94847.1, AMQ94958.1, AMQ94959.1 -> Mixed, incl. Gluconate transporter, and Small multidrug resistance protein
AMQ93120.1, AMQ93121.1, AMQ93299.1, AMQ93300.1, AMQ93398.1, AMQ93400.1, cmoB, AMQ93815.1, AMQ93816.1, fxsA, cmoA, AMQ94716.1, AMQ94986.1, AMQ94987.1, AMQ95192.1, AMQ95083.1, AMQ95085.1 -> Mixed, incl. Toxin HigB-1, and Toxin-antitoxin system, antidote protein, HigA
AMQ93120.1, AMQ93121.1, AMQ93299.1, AMQ93300.1, AMQ93398.1, AMQ93400.1, cmoB, fxsA, cmoA, AMQ94716.1 -> Mixed, incl. tRNA wobble uridine modification, and Cupin domain
AMQ93398.1, AMQ93400.1, cmoB, cmoA, AMQ94716.1 -> tRNA wobble uridine modification, and Cupin domain
AMQ93120.1, AMQ93121.1, AMQ93299.1, AMQ93300.1, fxsA -> Mixed, incl. RutC-like superfamily, and Integral component of plasma membrane
AMQ93815.1, AMQ93816.1, AMQ94986.1, AMQ94987.1, AMQ95192.1, AMQ95083.1, AMQ95085.1 -> Toxin HigB-1, and Toxin-antitoxin system, antidote protein, HigA
AMQ93279.1, AMQ93280.1, pdxY, tilS, AMQ95129.1, AMQ94293.1, AMQ94294.1, AMQ95149.1, AMQ94319.1, AMQ94322.1, yacG, coaE, AMQ94325.1, AMQ94326.1, AMQ94327.1, AMQ94369.1, AMQ94370.1, AMQ94371.1, AMQ95155.1, AMQ95156.1, pdxH, AMQ94387.1, AMQ94389.1, AMQ94390.1 -> Mixed, incl. DNA integration, and Pyridoxal phosphate biosynthetic process
AMQ93279.1, AMQ93280.1, AMQ95129.1, AMQ94293.1, AMQ94294.1, AMQ95149.1, AMQ94319.1, AMQ94322.1, yacG, coaE, AMQ94325.1, AMQ94326.1, AMQ94327.1, AMQ94389.1, AMQ94390.1 -> DNA integration, and ATPase regulator activity
AMQ94322.1, yacG, coaE, AMQ94325.1, AMQ94326.1, AMQ94327.1, AMQ94389.1 -> Mixed, incl. Integrase, catalytic core, and ATPase regulator activity
AMQ93280.1, AMQ95129.1, AMQ94293.1, AMQ94294.1, AMQ95149.1 -> DNA integration
AMQ94369.1, AMQ94370.1, AMQ94371.1, AMQ95155.1, AMQ95156.1 -> Mixed, incl. DDE transposase retroviral integrase sub-family, and Toxin VasX, N-terminal region
AMQ93085.1, pepE, fldA, fur, AMQ93137.1, cas2, cas1c, cas4, cas7c, cas8c, cas5c, AMQ93158.1, znuC, znuB, AMQ93266.1, AMQ93267.1, AMQ93272.1, AMQ93405.1, AMQ93435.1, AMQ93437.1, znuA, mnmA, hflD, AMQ94200.1, AMQ94202.1, AMQ94295.1, AMQ94296.1, AMQ94465.1, AMQ94467.1, AMQ94468.1, afeD, afeC, afeB, afeA, AMQ94779.1, AMQ94780.1, AMQ94781.1, AMQ94782.1, AMQ94783.1, AMQ94784.1, AMQ94785.1, AMQ94786.1, AMQ94787.1, AMQ94788.1, cas5c-2, AMQ94790.1, AMQ94791.1, cas7c-2, cas4-2, AMQ94794.1 -> Mixed, incl. Response to virus, and Fido domain
fldA, fur, AMQ93137.1, cas2, cas1c, cas4, cas7c, cas8c, cas5c, AMQ93158.1, znuC, znuB, znuA, mnmA, hflD, afeD, afeC, afeB, afeA, AMQ94779.1, AMQ94780.1, AMQ94781.1, AMQ94782.1, AMQ94783.1, AMQ94784.1, AMQ94785.1, AMQ94786.1, AMQ94787.1, AMQ94788.1, cas5c-2, AMQ94790.1, AMQ94791.1, cas7c-2, cas4-2, AMQ94794.1 -> Mixed, incl. Response to virus, and ABC transporter, TroCD-like
cas2, cas1c, cas4, cas7c, cas8c, cas5c, AMQ93158.1, AMQ94781.1, AMQ94782.1, AMQ94783.1, AMQ94784.1, AMQ94785.1, AMQ94786.1, AMQ94787.1, AMQ94788.1, cas5c-2, AMQ94790.1, AMQ94791.1, cas7c-2, cas4-2, AMQ94794.1 -> Mixed, incl. Response to virus, and CRISPR-associated protein (Cas_Csd1)
cas2, cas1c, cas4, cas7c, cas8c, cas5c, AMQ93158.1, AMQ94781.1, AMQ94782.1, cas5c-2, AMQ94790.1, AMQ94791.1, cas7c-2, cas4-2 -> Response to virus, and CRISPR-associated protein (Cas_Csd1)
cas4, cas7c, cas8c, cas5c, AMQ93158.1 -> Response to virus, and CRISPR-associated protein Cas7
yajC, secD, secF, ftsP, yidC, tatC, tatB, tatA, secA, ffh, secB, secE, ftsY, secG -> Protein export
AMQ94781.1, AMQ94782.1, cas5c-2, AMQ94790.1, AMQ94791.1, cas7c-2 -> CRISPR-associated protein (Cas_Csd1), and Response to virus
AMQ94783.1, AMQ94784.1, AMQ94785.1, AMQ94786.1, AMQ94787.1, AMQ94788.1 -> Mixed, incl. Helicase/UvrB, N-terminal, and Virulence protein RhuM-like
yajC, yidC, ffh, secE, ftsY, secG -> Protein export
fldA, fur, AMQ93137.1, znuC, znuB, znuA, mnmA, hflD, afeD, afeC, afeB, afeA, AMQ94779.1, AMQ94780.1 -> Mixed, incl. ABC transporter, TroCD-like, and Zinc ion transport
znuC, znuB, znuA, afeD, afeC, afeB, afeA -> ABC transporter, TroCD-like, and Zinc ion transport
AMQ93085.1, pepE, AMQ93266.1, AMQ93267.1, AMQ93405.1, AMQ93435.1, AMQ93437.1, AMQ94200.1, AMQ94202.1, AMQ94295.1, AMQ94296.1, AMQ94465.1 -> Mixed, incl. Fido domain, and AAA domain
AMQ93266.1, AMQ93267.1, AMQ93405.1, AMQ94296.1, AMQ94465.1 -> AAA domain, and Fido domain-containing protein
AMQ93083.1, AMQ93090.1, AMQ93091.1, AMQ93092.1, AMQ93160.1, AMQ93161.1, AMQ95119.1, AMQ93358.1, AMQ93359.1, AMQ93360.1, AMQ93362.1, AMQ93363.1, AMQ93396.1, AMQ93397.1, AMQ93433.1, AMQ93434.1, AMQ93474.1, AMQ93475.1, AMQ93754.1, AMQ93832.1, AMQ94332.1, AMQ94333.1, AMQ94334.1, AMQ94391.1, AMQ94392.1, AMQ94415.1, AMQ94416.1, AMQ94577.1, AMQ94578.1, AMQ94899.1, AMQ94927.1, AMQ94928.1, vppA, AMQ94930.1, cdtA, cdtB, cdtC -> Mixed, incl. Toxin-antitoxin complex, and Cro/C1-type helix-turn-helix domain
AMQ93083.1, AMQ93160.1, AMQ93161.1, AMQ93433.1, AMQ93434.1, AMQ93474.1, AMQ93475.1, AMQ94332.1, AMQ94333.1, AMQ94334.1, AMQ94391.1, AMQ94392.1, AMQ94415.1, AMQ94416.1, AMQ94899.1, AMQ94927.1, AMQ94928.1, vppA, AMQ94930.1, cdtA, cdtB, cdtC -> Mixed, incl. Toxin-antitoxin complex, and Ricin B-like lectins
AMQ93083.1, AMQ93160.1, AMQ93161.1, AMQ93433.1, AMQ93434.1, AMQ94332.1, AMQ94333.1, AMQ94334.1, AMQ94391.1, AMQ94392.1, AMQ94415.1, AMQ94416.1, AMQ94899.1 -> Mixed, incl. RNA-directed DNA polymerase, and HigA2-like, helix-turn-helix domain
AMQ93160.1, AMQ93161.1, AMQ93433.1, AMQ93434.1, AMQ94899.1 -> Helix-turn-helix XRE-family like proteins, and Toxin HigB-like
AMQ93083.1, AMQ94332.1, AMQ94333.1, AMQ94334.1, AMQ94415.1, AMQ94416.1 -> Mixed, incl. Negative regulation of growth, and HigA2-like, helix-turn-helix domain
vppA, AMQ94930.1, cdtA, cdtB, cdtC -> Ricin B-like lectins, and SpoVT-AbrB domain
AMQ93090.1, AMQ93091.1, AMQ93092.1, AMQ95119.1, AMQ93358.1, AMQ93359.1, AMQ93360.1, AMQ93362.1, AMQ93363.1, AMQ93396.1, AMQ93397.1, AMQ93754.1, AMQ93832.1, AMQ94577.1, AMQ94578.1 -> Mixed, incl. Toxin-antitoxin system, RelE/ParE toxin family, and TatD related DNase
AMQ95119.1, AMQ93358.1, AMQ93359.1, AMQ93360.1, AMQ93754.1 -> Mixed, incl. DDE transposase retroviral integrase sub-family, and Cell surface
AMQ93090.1, AMQ93091.1, AMQ93092.1, AMQ93396.1, AMQ93397.1, AMQ93832.1 -> Mixed, incl. YefM-like superfamily, and Response to acidic pH
AMQ93230.1, AMQ95109.1, AMQ93231.1, AMQ93232.1, AMQ93317.1, AMQ93354.1, AMQ93370.1, AMQ93371.1, AMQ93374.1, AMQ93376.1, AMQ93401.1, AMQ93402.1, AMQ93403.1, AMQ93404.1, csy1, csy2, csy3, cas6f, cas3f, cas1f, AMQ93461.1, dauA, AMQ93779.1, AMQ93780.1, AMQ93781.1, pgeF, rluD, AMQ93853.1, AMQ93854.1, AMQ93855.1, AMQ94065.1, AMQ94066.1, AMQ95142.1, AMQ94067.1, AMQ94068.1, AMQ95146.1, AMQ94263.1, AMQ94264.1, AMQ94265.1, AMQ95147.1, AMQ94266.1, AMQ95148.1, AMQ94267.1, AMQ94268.1, AMQ94556.1, AMQ94557.1, AMQ94558.1, AMQ95160.1, AMQ94659.1, AMQ94660.1, AMQ94661.1, AMQ94662.1, AMQ94663.1, AMQ94664.1 -> Mixed, incl. Cardiolipin metabolic process, and Beta-lactamase activity
AMQ93230.1, AMQ95109.1, AMQ93231.1, AMQ93232.1, AMQ93317.1, AMQ93461.1, AMQ93779.1, AMQ93780.1, AMQ93781.1, pgeF, rluD, AMQ93853.1, AMQ93854.1, AMQ93855.1, AMQ94065.1, AMQ94066.1, AMQ95142.1, AMQ94067.1, AMQ94068.1, AMQ95146.1, AMQ94263.1, AMQ94264.1, AMQ94265.1, AMQ95147.1, AMQ94266.1, AMQ95148.1, AMQ94267.1, AMQ94268.1, AMQ94556.1, AMQ94557.1, AMQ94558.1, AMQ95160.1 -> Mixed, incl. Cardiolipin metabolic process, and Beta-lactamase activity
AMQ93230.1, AMQ95109.1, AMQ93231.1, AMQ93232.1, AMQ93317.1, AMQ93461.1, AMQ93779.1, AMQ93780.1, AMQ93781.1, pgeF, rluD, AMQ93853.1, AMQ93854.1, AMQ93855.1, AMQ94065.1, AMQ94066.1, AMQ95142.1, AMQ94067.1, AMQ94068.1 -> Mixed, incl. Cardiolipin metabolic process, and Beta-lactamase activity
